# Valine, leucine and isoleucine degradation - Carnobacterium viridans
KEGG pathway cvd00280
Organism: Carnobacterium viridans (Prokaryotes > Bacteria > Bacilli > Carnobacterium)
Genes are placed on KEGG's reference pathway by orthology. The organism may not use every step.
Only part of this genome's gene assignments is listed here.
Class: Metabolism > Amino acid metabolism

Reactions
  Enzyme N6-(dihydrolipoyl)lysine => Enzyme N6-(lipoyl)lysine. Enzyme N6-(dihydrolipoyl)lysine + NAD+ <=> Enzyme N6-(lipoyl)lysine + NADH + H+ (R07618, EC 1.8.1.4). Catalysed by dihydrolipoyl dehydrogenase: lpdA (LHA31_02155), lpdA (LHA31_11915).
  Acetyl-CoA <=> Acetoacetyl-CoA. 2 Acetyl-CoA <=> CoA + Acetoacetyl-CoA (R00238, EC 2.3.1.9). Catalysed by acetyl-CoA C-acetyltransferase: LHA31_00145, LHA31_08535.
  (S)-Methylmalonate semialdehyde => Methylmalonate. (S)-Methylmalonate semialdehyde + NAD+ + H2O <=> Methylmalonate + NADH + H+ (R03869, EC 1.2.1.3). Catalysed by aldehyde dehydrogenase (NAD+): LHA31_09540.
